A KEGG organism pathway
Organism: Actinacidiphila glaucinigra (Prokaryotes > Bacteria > Actinomycetota > Actinacidiphila)
Projected from a reference pathway through KEGG orthologs, so not all of it need apply to this organism.

Interactions and regulation (reference wiring, genes placed by orthology)
  Orthophosphate is linked to OIE69_19020 [senX3] (relation type not given).
  OIE69_19020 [senX3] activates OIE69_19015 [regX3] by phosphorylation.
  OIE69_19015 [regX3] induces expression of OIE69_24090 [ALP], pstS/OIE69_21345 [pstS]/OIE69_25620 [pstS] and OIE69_19020 [senX3].
  Potassium cation activates OIE69_12250 [kdpD]/OIE69_37775 [kdpD].
  OIE69_12250 [kdpD]/OIE69_37775 [kdpD] activates OIE69_12245 [kdpE]/OIE69_37780 [kdpE] by phosphorylation.
  OIE69_12245 [kdpE]/OIE69_37780 [kdpE] induces expression of kdpA, kdpB and kdpC/OIE69_37860 [kdpC].

Genes
  OIE69_24090: alkaline phosphatase [K01077; EC 3.1.3.1]
  OIE69_03700: alkaline phosphatase [K01113; EC 3.1.3.1]
  family: protein [K01113; EC 3.1.3.1]
  [EC:3.1.3.1]
  OIE69_27745: alkaline phosphatase [K01113; EC 3.1.3.1]
  OIE69_29085: alkaline phosphatase [K01113; EC 3.1.3.1]
  OIE69_34290: alkaline phosphatase [K01113; EC 3.1.3.1]
  OIE69_40430: alkaline phosphatase [K01113; EC 3.1.3.1]
  OIE69_40915: alkaline phosphatase [K01113; EC 3.1.3.1]
  OIE69_19020: ATP-binding protein [K07768; EC 2.7.13.3]
  OIE69_19015: response regulator transcription factor [K07776]
  pstS (OIE69_19345): phosphate ABC transporter substrate-binding protein PstS [K02040]
  OIE69_21345: substrate-binding domain-containing protein [K02040]
  OIE69_25620: phosphate ABC transporter substrate-binding protein PstS [K02040]
  whiG (OIE69_13535): RNA polymerase sigma factor WhiG [K02405]
  OIE69_12250: sensor histidine kinase KdpD [K07646; EC 2.7.13.3]
  OIE69_37775: DUF4118 domain-containing protein [K07646; EC 2.7.13.3]
  OIE69_12245: response regulator [K07667]
  OIE69_37780: response regulator [K07667]
  kdpA (OIE69_12265): potassium-transporting ATPase subunit KdpA [K01546]
  kdpA (OIE69_37760): potassium-transporting ATPase subunit KdpA [K01546]
  kdpA (OIE69_37865): potassium-transporting ATPase subunit KdpA [K01546]
  kdpB (OIE69_12260): potassium-transporting ATPase subunit KdpB [K01547; EC 7.2.2.6]
  kdpB (OIE69_37765): potassium-transporting ATPase subunit KdpB [K01547; EC 7.2.2.6]
  kdpB (OIE69_37795): potassium-transporting ATPase subunit KdpB [K01547; EC 7.2.2.6]
  kdpB (OIE69_37855): potassium-transporting ATPase subunit KdpB [K01547; EC 7.2.2.6]
  kdpC (OIE69_12255): potassium-transporting ATPase subunit KdpC [K01548]
  kdpC (OIE69_37770): potassium-transporting ATPase subunit KdpC [K01548]
  OIE69_37860: potassium-transporting ATPase subunit [K01548]

Compounds on the reference map, across all species
Oxygen; Orthophosphate; L-Glutamate; D-Glucose; Manganese; Oxaloacetate; Zinc cation; Succinate; L-Aspartate; L-Glutamine; Copper; Nitrite; D-Glucose 6-phosphate; Fumarate; (S)-Malate; Citrate; Acetoacetate; CO; Potassium cation; Nitrate; Hydrogen; Nickel; Magnesium cation; Ubiquinone; Nitric oxide; L-Noradrenaline; Nitrogen; L-Adrenaline; Menaquinone; L-Fucose; Trimethylamine N-oxide; Bacitracin; Tetrathionate; (3R)-3-Hydroxydodecanoyl-[acyl-carrier protein]; 2-Demethylmenaquinone; Fe-enterobactin; Vancomycin; Lead; Polymyxin B; N-(3-(S)-Hydroxybutyryl)homoserine lactone; 3-Hydroxy-palmitic acid methyl ester; Ramoplanin A2; Colistin sulfate; Fe3+; AI-2; 3',5'-Cyclic diGMP; CAI-1; 12-Methyltetradecanoic acid; cis-11-Methyl-2-dodecenoic acid; AIP-1; CSP; AIP-2; AIP-3; AIP-4; AgrD1 peptide

The pathway described above: Two-component system - Actinacidiphila glaucinigra
KEGG pathway agla02020
Class: Environmental Information Processing > Signal transduction

Two-component signal transduction systems enable bacteria to sense, respond, and adapt to changes in their environment or in their intracellular state. Each two-component system consists of a sensor protein-histidine kinase (HK) and a response regulator (RR). In the prototypical two-component pathway, the sensor HK phosphorylates its own conserved His residue in response to a signal(s) in the environment. Subsequently, the phosphoryl group of HK is transferred onto a specific Asp residue on the RR. The activated RR can then effect changes in cellular physiology, often by regulating gene expression. Two-component pathways thus often enable cells to sense and respond to stimuli by inducing changes in transcription.

Related pathways
  Oxidative phosphorylation; Peptidoglycan biosynthesis; Nitrogen metabolism; Flagellar assembly; Bacterial secretion system
